CTP biosynthesis via de novo pathway in Hoyosella altamirensis

Class: Pyrimidine metabolism. Proteins placed by automatic annotation (unreviewed entries).

Sub-pathway: UDP from UMP (UMPK route)
Step 1 of 1: UMP kinase (EC 2.7.4.22). Genes: pyrH (FHU29_003078, A0A839RQL5)
  UMP + ATP = UDP + ADP [RHEA:24400]

Sub-pathway: CTP from UDP
Step 2 of 2: CTP synthase (glutamine hydrolyzing) (EC 6.3.4.2). Genes: pyrG (FHU29_003132, A0A839RRT2)
  UTP + L-glutamine + ATP + H2O = CTP + L-glutamate + ADP + phosphate + 2 H(+) [RHEA:26426]
  L-glutamine + H2O = L-glutamate + NH4(+) [RHEA:15889]
  UTP + NH4(+) + ATP = CTP + ADP + phosphate + 2 H(+) [RHEA:16597]
